Organism: Medicago truncatula
Source: MapMan bin assignment (PLAZA 5.0)

Genes assigned to this bin (1):
- Medtr7g080500

MapMan bin: Chromatin organisation > histone chaperone activities > CAF1 histone chaperone complex > component CAF1a/FAS1
Identifier: 12.2.1.1
Parent bin: Chromatin organisation > histone chaperone activities > CAF1 histone chaperone complex
